Adenosylcobalamin biosynthesis in Pacificibacter maritimus

Class: Cofactor biosynthesis. Proteins placed by automatic annotation (unreviewed entries).

Sub-pathway: cob(II)yrinate a,c-diamide from precorrin-2 (aerobic route)
Step 9 of 10: hydrogenobyrinic acid a,c-diamide synthase (glutamine-hydrolyzing) (EC 6.3.5.9). Genes: cobB (EDD53_0679, A0A3N4UNG9)
  hydrogenobyrinate + 2 L-glutamine + 2 ATP + 2 H2O = hydrogenobyrinate a,c-diamide + 2 L-glutamate + 2 ADP + 2 phosphate + 2 H(+) [RHEA:12544]

Sub-pathway: cob(II)yrinate a,c-diamide from sirohydrochlorin (anaerobic route)
Step 6 of 10: cobalt-precorrin-5B (C(1))-methyltransferase (EC 2.1.1.195). Genes: cbiD (EDD53_0677, A0A3N4ULP3)
  Co-precorrin-5B + S-adenosyl-L-methionine = Co-precorrin-6A + S-adenosyl-L-homocysteine [RHEA:26285]

Sub-pathway: adenosylcobalamin from cob(II)yrinate a,c-diamide
Step 2 of 7: corrinoid adenosyltransferase (EC 2.5.1.17). Genes: EDD53_2843 (A0A3N4TXK4), EDD53_2756 (A0A3N4U864)
  2 cob(II)alamin + reduced [electron-transfer flavoprotein] + 2 ATP = 2 adenosylcob(III)alamin + 2 triphosphate + oxidized [electron-transfer flavoprotein] + 3 H(+) [RHEA:28671]
  2 cob(II)yrinate a,c diamide + reduced [electron-transfer flavoprotein] + 2 ATP = 2 adenosylcob(III)yrinate a,c-diamide + 2 triphosphate + oxidized [electron-transfer flavoprotein] + 3 H(+) [RHEA:11528]
Step 5 of 7: adenosylcobinamide-phosphate guanylyltransferase (EC 2.7.7.62); adenosylcobinamide kinase (EC 2.7.1.156). Genes: EDD53_1670 (A0A3N4UFM7)
  adenosylcob(III)inamide phosphate + GTP + H(+) = adenosylcob(III)inamide-GDP + diphosphate [RHEA:22712]
  adenosylcob(III)inamide + ATP = adenosylcob(III)inamide phosphate + ADP + H(+) [RHEA:15769]
  adenosylcob(III)inamide + GTP = adenosylcob(III)inamide phosphate + GDP + H(+) [RHEA:15765]
Step 7 of 7: adenosylcobinamide-GDP ribazoletransferase (EC 2.7.8.26). Genes: cobS (EDD53_1099, A0A3N4VG80)
  alpha-ribazole 5'-phosphate + adenosylcob(III)inamide-GDP = adenosylcob(III)alamin 5'-phosphate + GMP + H(+) [RHEA:23560]
  alpha-ribazole + adenosylcob(III)inamide-GDP = adenosylcob(III)alamin + GMP + H(+) [RHEA:16049]

Not placed at a step:
Other members. Genes: cobD (EDD53_2790, A0A3N4TXB2), EDD53_2800 (A0A3N4TXC0), EDD53_2799 (A0A3N4TXN0), EDD53_2798 (A0A3N4U7X2), EDD53_2801 (A0A3N4UR87), EDD53_0676 (A0A3N4US92), cobQ (EDD53_0072, A0A3N4VAW6)
